CG31954
Organism: Drosophila melanogaster

Receptors in cell-cell communication lists:
1. CG42613: listed by FlyPhoneDB2; other; moderate rank; prediction
2. Cubn2: listed by FlyPhoneDB2; other; moderate rank; prediction
3. Sdc (Syndecan): listed by FlyPhoneDB2; other; moderate rank; prediction
4. Sr-CIV: listed by FlyPhoneDB2; other; moderate rank; prediction